glycogen biosynthesis II (from UDP-D-Glucose) in Dictyota dichotoma
Subsystem of 16bestgem Dictyota dichotoma MALE, a genome-scale metabolic model of Dictyota dichotoma. It holds 3 reactions and 5 genes.

- UDP-α-D-glucose + a → an α-D-glucosyl-[glycogenin] + UDP + H+ in the cytosol. GLYCOGENIN-GLUCOSYLTRANSFERASE-RXN, encoded by (D_dichotoma_M_contig443_14136_1) or (D_dichotoma_M_contig346_11762_1) or (D_dichotoma_M_contig465_14595_1) or (D_dichotoma_M_contig10_52_1).
- UDP-α-D-glucose + an α-D-glucosyl-[glycogenin] → (1,4-α-D-glucosyl)n-glucosyl glucogenin + UDP + H+ in the cytosol. RXN-7667, encoded by (D_dichotoma_M_contig346_11762_1) or (D_dichotoma_M_contig465_14595_1) or (D_dichotoma_M_contig10_52_1) or (D_dichotoma_M_contig443_14136_1).
- a glucosylated glycogenin → a glycogen in the cytosol. 1,4-alpha-glucan branching enzyme, encoded by D_dichotoma_M_contig87_19447_1.

Genes: D_dichotoma_M_contig443_14136_1, D_dichotoma_M_contig346_11762_1, D_dichotoma_M_contig465_14595_1, D_dichotoma_M_contig10_52_1, D_dichotoma_M_contig87_19447_1